Peptidoglycan recycling in Achromobacter pulmonis

Class: Cell wall biogenesis. Proteins placed by automatic annotation (unreviewed entries).

Member: anhydro-N-acetylmuramic acid kinase (EC 2.7.1.170). Genes: anmK (C1I89_29380, A0A2N8KAL4), anmK (LMG26788_04420, A0A6S7EBP0)
  1,6-anhydro-N-acetyl-beta-muramate + ATP + H2O = N-acetyl-D-muramate 6-phosphate + ADP + H(+) [RHEA:24952]
Member: UDP-N-acetylmuramate L-alanyl-gamma-D-glutamyl-meso-2,6-diaminoheptanedioate ligase (EC 6.3.2.45). Genes: mpl (C1I89_29140, A0A2N8KAI3), mpl (LMG26788_05290, A0A6S7ES53)
  UDP-N-acetyl-alpha-D-muramate + L-alanyl-gamma-D-glutamyl-meso-2,6-diaminopimelate + ATP = UDP-N-acetyl-alpha-D-muramoyl-L-alanyl-gamma-D-glutamyl-meso-2,6-diaminopimelate + ADP + phosphate + H(+) [RHEA:29563]
Other members. Genes: nagZ (C1I89_08655, A0A2N8KLF9), nagZ (LMG26788_05210, A0A6S7ERG8)
